Pathway: Sulfur metabolism - Niallia circulans
KEGG pathway bcir00920
Organism: Niallia circulans (Prokaryotes > Bacteria > Bacilli > Niallia)
Genes are placed on KEGG's reference pathway by orthology. The organism may not use every step.
Class: Metabolism > Energy metabolism

Sulfur is an essential element for life and the metabolism of organic sulfur compounds plays an important role in the global sulfur cycle. Sulfur occurs in various oxidation states ranging from +6 in sulfate to -2 in sulfide (H2S). Sulfate reduction can occur in both an energy consuming assimilatory pathway and an energy producing dissimilatory pathway. The assimilatory pathway, which is found in a wide range of organisms, produces reduced sulfur compounds for the biosynthesis of S-containing amino acids and does not lead to direct excretion of sulfide. In the dissimilatory pathway, which is restricted to obligatory anaerobic bacterial and archaeal lineages, sulfate (or sulfur) is the terminal electron acceptor of the respiratory chain producing large quantities of inorganic sulfide. Both pathways start from the activation of sulfate by reaction with ATP to form adenylyl sulfate (APS). In the assimilatory pathway APS is converted to 3'-phosphoadenylyl sulfate (PAPS) and then reduced to sulfite, and sulfite is further reduced to sulfide by the assimilatory sulfite reductase. In the dissimilatory pathway APS is directly reduced to sulfite, and sulfite is further reduced to sulfide by the dissimilatory sulfite reductase. The capacity for oxidation of sulfur is quite widespread among bacteria and archaea, comprising phototrophs and chemolithoautotrophs. The SOX (sulfur-oxidation) system is a well-known sulfur oxidation pathway and is found in both photosynthetic and non-photosynthetic sulfur-oxidizing bacteria. Green sulfur bacteria and purple sulfur bacteria carry out anoxygenic photosynthesis with reduced sulfur compounds such as sulfide and elemental sulfur, as well as thiosulfate (in some species with the SOX system), as the electron donor for photoautotrophic growth. In some chemolithoautotrophic sulfur oxidizers (such as Thiobacillus denitrificans), it has been suggested that dissimilatory sulfur reduction enzymes operate in the reverse direction, forming a sulfur oxidation pathway from sulfite to APS and then to sulfate.

## Assimilatory sulfate reduction, sulfate => H2S (module M00176, complete in this genome)
1. Sulfate <=> Adenylyl sulfate. ATP + Sulfate <=> Diphosphate + Adenylyl sulfate (R00529, EC 2.7.7.4). Catalysed by sulfate adenylyltransferase: sat (C2I06_20280).
2. Adenylyl sulfate => 3'-Phosphoadenylyl sulfate. ATP + Adenylyl sulfate <=> ADP + 3'-Phosphoadenylyl sulfate (R00509, EC 2.7.1.25). Catalysed by adenylylsulfate kinase: cysC (C2I06_20285).
3. 3'-Phosphoadenylyl sulfate => Sulfite. Thioredoxin + 3'-Phosphoadenylyl sulfate <=> Thioredoxin disulfide + Sulfite + Adenosine 3',5'-bisphosphate (R02021, EC 1.8.4.8). Catalysed by phosphoadenosine phosphosulfate reductase: C2I06_20270.
4. Sulfite <=> Hydrogen sulfide. Hydrogen sulfide + 3 NADP+ + 3 H2O <=> Sulfite + 3 NADPH + 3 H+ (R00858, EC 1.8.1.2). Catalysed by sulfite reductase (NADPH) flavoprotein alpha-component: C2I06_20250; sulfite reductase (NADPH) hemoprotein beta-component: C2I06_20245.

## Cysteine biosynthesis, serine => cysteine (module M00021, complete in this genome)
1. L-Serine => O-Acetyl-L-serine. L-Serine + Acetyl-CoA <=> O-Acetyl-L-serine + CoA (R00586, EC 2.3.1.30). Catalysed by serine O-acetyltransferase: cysE (C2I06_19320).
2. O-Acetyl-L-serine + Hydrogen sulfide => L-Cysteine. O-Acetyl-L-serine + Hydrogen sulfide <=> L-Cysteine + Acetate (R00897, EC 2.5.1.47). Catalysed by cysteine synthase: cysK (C2I06_23910), cysK (C2I06_19150).

## Further reactions
* Thiosulfate => Tetrathionate. 2 Thiosulfate + Decylubiquinone <=> Tetrathionate + Decylubiquinol (R07177, EC 1.8.5.2). Catalysed by thiosulfate dehydrogenase (quinone) large subunit: C2I06_00830, C2I06_01730.
* 3'-Phosphoadenylyl sulfate => Adenylyl sulfate. 3'-Phosphoadenylyl sulfate + H2O <=> Adenylyl sulfate + Orthophosphate (R00508, EC 3.1.3.7). Catalysed by bifunctional oligoribonuclease and PAP phosphatase NrnA: C2I06_11565.
* O-Succinyl-L-homoserine + Hydrogen sulfide => Succinate + L-Homocysteine. O-Succinyl-L-homoserine + Hydrogen sulfide <=> L-Homocysteine + Succinate (R01288, EC 2.5.1.48). Catalysed by cystathionine gamma-synthase: C2I06_05815.
* L-Homocysteine => Hydrogen sulfide. L-Homocysteine + H2O <=> Hydrogen sulfide + Ammonia + 2-Oxobutanoate (R01283, EC 4.4.1.2). Catalysed by cystathionine gamma-lyase / homocysteine desulfhydrase: C2I06_10455.
* Thiosulfate => Sulfite. Thiosulfate + Cyanide ion <=> Sulfite + Thiocyanate (R01931, EC 2.8.1.1). Catalysed by thiosulfate/3-mercaptopyruvate sulfurtransferase: C2I06_07985.
* L-Homoserine => O-Succinyl-L-homoserine. Succinyl-CoA + L-Homoserine <=> CoA + O-Succinyl-L-homoserine (R01777, EC 2.3.1.46). Catalysed by homoserine O-succinyltransferase/O-acetyltransferase: C2I06_07870.
* Alkanesulfonate => Sulfite. Alkanesulfonate + Reduced FMN + Oxygen <=> Aldehyde + FMN + Sulfite + H2O (R07210, EC 1.14.14.5). Catalysed by FMN reductase: ssuE (C2I06_00835), C2I06_01910, C2I06_23870.
* Methanesulfonic acid => Sulfite. Methanesulfonic acid + Reduced FMN + Oxygen <=> FMN + Sulfite + H2O + Formaldehyde (R10206, EC 1.14.14.34, 1.14.14.5). Catalysed by FMN reductase: ssuE, C2I06_01910, C2I06_23870.

## Other genes on the map
* C2I06_01355: sulfonate ABC transporter substrate-binding protein [K15553]
* C2I06_01350: aliphatic sulfonate ABC transporter permease SsuC [K15554]
* ssuB (C2I06_01345): aliphatic sulfonate ABC transporter ATP-binding protein [K15555; EC 7.6.2.14]

## Modules complete in this genome
* Cysteine biosynthesis, serine => cysteine (M00021)
* Assimilatory sulfate reduction, sulfate => H2S (M00176)
